Phenylalanine metabolism - Blautia obeum
KEGG pathway rob00360
Organism: Blautia obeum (Prokaryotes > Bacteria > Clostridia > Blautia)
Genes are placed on KEGG's reference pathway by orthology. The organism may not use every step.
Class: Metabolism > Amino acid metabolism

[Reactions]
  (3S)-3-Hydroxyadipyl-CoA => 3-Oxoadipyl-CoA. (3S)-3-Hydroxyadipyl-CoA + NAD+ <=> 3-Oxoadipyl-CoA + NADH + H+ (R06941, EC 1.1.1.157). Catalysed by 3-hydroxybutyryl-CoA dehydrogenase: CK5_33960, CK5_34020.
  Phenylpyruvate <=> L-Phenylalanine. L-Phenylalanine + 2-Oxoglutarate <=> Phenylpyruvate + L-Glutamate (R00694, EC 2.6.1.1, 2.6.1.9). Catalysed by histidinol-phosphate aminotransferase: CK5_16760; aspartate aminotransferase: CK5_15300.
